# Atrazine degradation - Mycolicibacterium goodii
KEGG pathway mgo00791
Organism: Mycolicibacterium goodii (Prokaryotes > Bacteria > Actinomycetota > Mycolicibacterium)
Derived from the reference map by orthology, which does not show that the pathway is active here.
Class: Metabolism > Xenobiotics biodegradation and metabolism

Reactions
- Urea => CO2. Urea + H2O <=> CO2 + 2 Ammonia (R00131, EC 3.5.1.5). Catalysed by urease subunit alpha: ureC (AFA91_21755); urease subunit beta: ureB (AFA91_21750); urease subunit gamma: AFA91_21745.
- Urea => Urea-1-carboxylate. ATP + Urea + HCO3- <=> ADP + Orthophosphate + Urea-1-carboxylate (R00774, EC 6.3.4.6). Catalysed by urea/guanidine carboxylase: AFA91_28325.
- Urea-1-carboxylate => CO2. Urea-1-carboxylate + H2O <=> 2 CO2 + 2 Ammonia (R00005, EC 3.5.1.54). Catalysed by allophanate hydrolase: AFA91_28320.
- Urea => HCO3-. Urea + 2 H2O <=> HCO3- + 2 Ammonia (R13420, EC 3.5.1.5). Catalysed by urease subunit alpha: ureC; urease subunit beta: ureB; urease subunit gamma: AFA91_21745.
- ATP + Guanidine + HCO3- <=> ADP + Orthophosphate + Carboxyguanidine (R13626, EC 6.3.4.26). Catalysed by urea/guanidine carboxylase: AFA91_28325.
- Carboxyguanidine + H2O <=> Urea-1-carboxylate + Ammonia (R13628, EC 3.5.1.140). Catalysed by carboxyguanidine deiminase: AFA91_28335; carboxyguanidine deiminase: AFA91_28330.
